# TCA / org transformation > other organic acid transformatons > IDH

Organism: Eucalyptus grandis
Source: MapMan bin assignment (MapMan 3, Phytozome 201)

Genes assigned to this bin (1):
- LOC104435523 (isocitrate dehydrogenase [NAD] catalytic subunit 5, mitochondrial)

Identifier: 8.2.4
Parent bin: TCA / org transformation > other organic acid transformations
